scopoletin biosynthesis

Organism: Volvox carteri
Source: VcarteriCyc enzyme list, placed on PMN pathways by enzyme name (computationally predicted pathway/genome database)

Identifier: PWY-6792
Pathway class: Coumarins Biosynthesis
Linked pathways: (E)-caffeoyl-CoA -> phenylpropanoid biosynthesis
Evidence in the reference record: experimental
References: PMID 18547395

Summary (from the reference record of this pathway):
Scopoletin (7-hydroxy-6-methoxy coumarin) is a hydroxycoumarin. It is found in a number of plant species including Arabidopsis, cassava, sweet potato, sunflower, cotton and tobacco [PMID 19004461, 18547395]. Scopoletin is thought to be involved in plant defense responses. In tobacco, accumulation of scopoletin was shown to strongly correlate with tobacco mosaic virus-induced localized acquired resistance [PMID 12060240]. Scopoletin was indicated to have many pharmacological effects as well, such as antidepressant [PMID 20599906], anti-arthritic [PMID 21078410], anti-gastro-esophageal inflammatory [PMID 21163341], potential in ameliorate insulin resistance [PMID 20886413], and potential in treatment of hypertriglyceridemia [PMID 17786283]. In addition, it was also shown to have antitermite activity [PMID 20563628]. The biosynthesis pathway leading to scopoletin in plants is still largely unclear. Genetic and biochemical evidence in Arabidopsis supports that, in this plant, scopoletin is derived from feruloyl-CoA, not ferulate [PMID 18547395] as previously thought. A 2-oxoglutarate-dependent dioxygenase is responsible for the ortho-hydroxylation of feruloyl-CoA, an important branch point from lignin biosynthesis. Ortho-hydroxylation of the feruloyl-CoA aromatic ring is followed by trans-cis isomerization of the side chain, and subsequent lactonization to close the ring and yield scopoletin. The mechanism of the E-Z isomerization step in the biosynthesis of coumarins varies between genera or even species, for being either light-dependent photoisomerization or light-independent enzyme catalyzed isomerization [PMID 19004461]. It is not clear what mechanism is involved in the above depicted scopoletin biosynthesis pathway in Arabidopsis.

Reactions in order:
1. S-adenosyl-L-methionine + (E)-caffeoyl-CoA => H+ + feruloyl-CoA + S-adenosyl-L-homocysteine (EC 2.1.1.104; CAFFEOYL-COA-O-METHYLTRANSFERASE-RXN)
   enzyme: caffeoyl-CoA O-methyltransferase, encoded by Vocar.0001s0323
2. feruloyl-CoA + 2-oxoglutarate + dioxygen => 6'-hydroxyferuloyl-CoA + succinate + CO2 (EC 1.14.11; RXN-12349)
   no enzyme is linked to this step in the database
3. 6'-hydroxyferuloyl-CoA => scopoletin + coenzyme A (RXN-12350; spontaneous)

Genes (1): Vocar.0001s0323
